A KEGG organism pathway
Organism: Nocardioides euryhalodurans (Prokaryotes > Bacteria > Actinomycetota > Nocardioides)
Derived from the reference map by orthology, which does not show that the pathway is active here.

Genes
- EXE57_03745: formylglycine-generating enzyme family protein [K13444; EC 1.8.3.7]
- EXE57_04765: DUF1211 domain-containing protein [K24915]
- EXE57_00415: sulfatase [K01137; EC 3.1.6.14]

The pathway described above: Lysosome - Nocardioides euryhalodurans
KEGG pathway noy04142
Class: Cellular Processes > Transport and catabolism
